Protein homeostasis > proteolysis > metallopeptidase activities > aminopeptidase activities > M17-class leucyl aminopeptidase (LAP)
Setaria italica, MapMan bin assignment (PLAZA 5.0)

Identifier: 19.4.5.6.3
Parent bin: Protein homeostasis > proteolysis > metallopeptidase activities > aminopeptidase activities

Genes assigned to this bin (2):
- Seita.1G166500
- Seita.1G350000
